# MLOC_72525 targets

Organism: Hordeum vulgare
Source: PlantRegMap
Method: promoter motif matches that lie in conserved elements or pass the FunTFBS conservation filter

Targets with a functional binding site (FunTFBS) (131):
MLOC_16511, MLOC_72162, MLOC_11163, MLOC_59400, MLOC_71762, MLOC_43237, MLOC_37049, MLOC_66020, MLOC_70248, MLOC_22410, MLOC_55869, MLOC_61375, MLOC_15161, MLOC_54024, MLOC_74179, MLOC_77955, MLOC_56497, MLOC_60937, MLOC_65813, MLOC_79649, MLOC_8595, MLOC_37042, MLOC_37204, MLOC_11900, MLOC_3965,
MLOC_66332, MLOC_13225, MLOC_37117, MLOC_80428, MLOC_39859, MLOC_11974, MLOC_16344, MLOC_69224, MLOC_52285, MLOC_60492, MLOC_62302, MLOC_71502, MLOC_52096, MLOC_38475, MLOC_75204, MLOC_11570, MLOC_55660, MLOC_38256, MLOC_65646, MLOC_19573, MLOC_9866, MLOC_30102, MLOC_59044, MLOC_57440, MLOC_74120,
MLOC_15703, MLOC_43665, MLOC_62940, MLOC_4828, MLOC_14178, MLOC_45955, MLOC_51093, MLOC_73197, MLOC_17414, MLOC_18326, MLOC_75143, MLOC_59481, MLOC_18586, MLOC_4469, MLOC_13277, MLOC_42314, MLOC_53768, MLOC_80914, MLOC_53215, MLOC_5856, MLOC_55999, MLOC_52361, MLOC_67561, MLOC_26643, MLOC_51815,
MLOC_6461, MLOC_5958, MLOC_62885, MLOC_19204, MLOC_12141, MLOC_23209, MLOC_65734, MLOC_59553, MLOC_81174, MLOC_75523, MLOC_17754, MLOC_60332, MLOC_68088, MLOC_70902, MLOC_76778, MLOC_34318, MLOC_58681, MLOC_4865, MLOC_53863, MLOC_20479, MLOC_55057, MLOC_72054, MLOC_60436, MLOC_69727, MLOC_20306,
MLOC_39161, MLOC_56945, MLOC_76419, MLOC_17327, MLOC_14130, MLOC_67149, MLOC_66788, MLOC_23419, MLOC_9890, MLOC_43627, MLOC_64146, MLOC_55962, MLOC_63909, MLOC_71572, MLOC_71277, MLOC_53379, MLOC_74175, MLOC_21567, MLOC_61594, MLOC_20113, MLOC_67501, MLOC_53238, MLOC_43713, MLOC_65519, MLOC_72595,
MLOC_81751, MLOC_40585, MLOC_60206, MLOC_33783, MLOC_68641, MLOC_59006

Targets with a motif in a conserved element (1005):
MLOC_67295, MLOC_14750, MLOC_65201, MLOC_25632, MLOC_64571, MLOC_69004, MLOC_28242, MLOC_77650, MLOC_34007, MLOC_37760, MLOC_46916, MLOC_51800, MLOC_12806, MLOC_44376, MLOC_37848, MLOC_58594, MLOC_64862, MLOC_37065, MLOC_55271, MLOC_60618, MLOC_11027, MLOC_3983, MLOC_37902, MLOC_66689, MLOC_22192,
MLOC_54136, MLOC_5730, MLOC_3122, MLOC_72208, MLOC_34429, MLOC_27676, MLOC_51447, MLOC_71658, MLOC_5912, MLOC_65664, MLOC_24602, MLOC_63498, MLOC_37947, MLOC_71992, MLOC_73598, MLOC_60279, MLOC_39451, MLOC_71114, MLOC_78893, MLOC_53186, MLOC_45212, MLOC_50296, MLOC_19827, MLOC_72622, MLOC_73288,
MLOC_76287, MLOC_37664, MLOC_10697, MLOC_76539, MLOC_7698, MLOC_61510, MLOC_43308, MLOC_54366, MLOC_74390, MLOC_78375, MLOC_77970, MLOC_4085, MLOC_33437, MLOC_13452, MLOC_11410, MLOC_37473, MLOC_56960, MLOC_64771, MLOC_63540, MLOC_10613, MLOC_8040, MLOC_66159, MLOC_14772, MLOC_74893, MLOC_4717,
MLOC_64724, MLOC_36569, MLOC_43899, MLOC_16961, MLOC_11169, MLOC_9864, MLOC_53606, MLOC_36567, MLOC_67875, MLOC_9804, MLOC_81416, MLOC_44823, MLOC_51356, MLOC_31327, MLOC_58451, MLOC_78802, MLOC_19948, MLOC_43400, MLOC_57408, MLOC_74619, MLOC_33978, MLOC_20389, MLOC_56597, MLOC_28044, MLOC_74667,
MLOC_69887, MLOC_5817, MLOC_9840, MLOC_61925, MLOC_78282, MLOC_10174, MLOC_36440, MLOC_1340, MLOC_14855, MLOC_69164, MLOC_56578, MLOC_79456, MLOC_76988, MLOC_13282, MLOC_57482, MLOC_50407, MLOC_6338, MLOC_57995, MLOC_79048, MLOC_50091, MLOC_38882, MLOC_12582, MLOC_57040, MLOC_37089, MLOC_51178,
MLOC_76055, MLOC_60854, MLOC_15333, MLOC_43595, MLOC_21196, MLOC_54045, MLOC_71022, MLOC_67450, MLOC_2787, MLOC_13796, MLOC_6964, MLOC_15147, MLOC_22791, MLOC_2346, MLOC_64189, MLOC_21310, MLOC_64852, MLOC_2498, MLOC_37184, MLOC_11943, MLOC_17604, MLOC_65828, MLOC_37901, MLOC_43110, MLOC_20381,
MLOC_8258, MLOC_6659, MLOC_23854, MLOC_72921, MLOC_5129, MLOC_54816, MLOC_15377, MLOC_54886, MLOC_81408, MLOC_44042, MLOC_61818, MLOC_67352, MLOC_52781, MLOC_14183, MLOC_5050, MLOC_14078, MLOC_31638, MLOC_55408, MLOC_15072, MLOC_64362, MLOC_58921, MLOC_5787, MLOC_46547, MLOC_53511, MLOC_7269,
MLOC_37252, MLOC_53639, MLOC_59499, MLOC_9943, MLOC_45296, MLOC_7111, MLOC_14080, MLOC_20458, MLOC_79089, MLOC_44584, MLOC_43889, MLOC_16185, MLOC_18415, MLOC_23576, MLOC_23613, MLOC_43633, MLOC_81454, MLOC_8224, MLOC_16989, MLOC_62992, MLOC_14346, MLOC_40016, MLOC_22342, MLOC_4458, MLOC_34610,
MLOC_4847, MLOC_74631, MLOC_64188, MLOC_28210, MLOC_59501, MLOC_20895, MLOC_37257, MLOC_28289, MLOC_36576, MLOC_71494, MLOC_20119, MLOC_56325, MLOC_39336, MLOC_65406, MLOC_52197, MLOC_35750, MLOC_12347, MLOC_43989, MLOC_63700, MLOC_68871, MLOC_81248, MLOC_12375, MLOC_7439, MLOC_70247, MLOC_12653,
MLOC_63569, MLOC_65365, MLOC_47111, MLOC_60620, MLOC_55183, MLOC_5881, MLOC_17219, MLOC_61917, MLOC_14364, MLOC_66366, MLOC_15117, MLOC_7266, MLOC_4421, MLOC_60992, MLOC_71987, MLOC_60651, MLOC_35914, MLOC_9144, MLOC_3781, MLOC_23596, MLOC_77836, MLOC_73528, MLOC_10400, MLOC_36301, MLOC_54242,
MLOC_77686, MLOC_38074, MLOC_37656, MLOC_7955, MLOC_69715, MLOC_17465, MLOC_18903, MLOC_79577, MLOC_58626, MLOC_41589, MLOC_69360, MLOC_44527, MLOC_76611, MLOC_64407, MLOC_8012, MLOC_38175, MLOC_69546, MLOC_68081, MLOC_34534, MLOC_79723, MLOC_36471, MLOC_42935, MLOC_69406, MLOC_56150, MLOC_69140,
MLOC_16637, MLOC_51023, MLOC_74915, MLOC_25398, MLOC_50488, MLOC_54143, MLOC_52493, MLOC_12614, MLOC_43821, MLOC_72941, MLOC_55352, MLOC_80258, MLOC_75365, MLOC_68887, MLOC_12058, MLOC_69988, MLOC_9892, MLOC_44656, MLOC_18077, MLOC_33741, MLOC_69090, MLOC_17866, MLOC_21253, MLOC_77128, MLOC_33958,
MLOC_52517, MLOC_78030, MLOC_79105, MLOC_74738, MLOC_38520, MLOC_37559, MLOC_35005, MLOC_3996, MLOC_4982, MLOC_61472, MLOC_36628, MLOC_77378, MLOC_72349, MLOC_4528, MLOC_73546, MLOC_36962, MLOC_56787, MLOC_37225, MLOC_70683, MLOC_55695, MLOC_81672, MLOC_54993, MLOC_50785, MLOC_72452, MLOC_69414,
MLOC_6485, MLOC_60496, MLOC_71991, MLOC_39568, MLOC_52092, MLOC_73985, MLOC_53351, MLOC_15724, MLOC_22013, MLOC_13453, MLOC_36900, MLOC_67741, MLOC_4355, MLOC_48709, MLOC_33267, MLOC_7280, MLOC_76349, MLOC_77483, MLOC_51737, MLOC_79001, MLOC_70143, MLOC_37885, MLOC_54935, MLOC_33974, MLOC_73275,
MLOC_51884, MLOC_72642, MLOC_75057, MLOC_545, MLOC_20471, MLOC_7973, MLOC_51164, MLOC_10207, MLOC_7126, MLOC_37670, MLOC_1318, MLOC_38343, MLOC_71819, MLOC_12844, MLOC_52513, MLOC_4012, MLOC_40837, MLOC_670, MLOC_74704, MLOC_44021, MLOC_19804, MLOC_64913, MLOC_61495, MLOC_36715, MLOC_5605,
MLOC_66439, MLOC_22541, MLOC_33960, MLOC_69651, MLOC_65665, MLOC_74244, MLOC_53122, MLOC_44164, MLOC_15501, MLOC_58094, MLOC_67600, MLOC_54855, MLOC_47205, MLOC_14639, MLOC_33508, MLOC_44625, MLOC_63153, MLOC_65277, MLOC_54323, MLOC_64057, MLOC_44146, MLOC_54490, MLOC_53009, MLOC_31860, MLOC_57475,
MLOC_64902, MLOC_16004, MLOC_18901, MLOC_37586, MLOC_6176, MLOC_53411, MLOC_32522, MLOC_55306, MLOC_70725, MLOC_20994, MLOC_49400, MLOC_7392, MLOC_65901, MLOC_20687, MLOC_34923, MLOC_79641, MLOC_75792, MLOC_24208, MLOC_53910, MLOC_44916, MLOC_57877, MLOC_64059, MLOC_11990, MLOC_78134, MLOC_3422,
MLOC_41312, MLOC_52269, MLOC_70501, MLOC_12936, MLOC_52252, MLOC_42759, MLOC_59790, MLOC_68976, MLOC_8239, MLOC_12468, MLOC_211, MLOC_7348, MLOC_68285, MLOC_58165, MLOC_68032, MLOC_77609, MLOC_73593, MLOC_5720, MLOC_57114, MLOC_38783, MLOC_25676, MLOC_44262, MLOC_14090, MLOC_12513, MLOC_60312,
MLOC_66474, MLOC_4567, MLOC_58704, MLOC_70403, MLOC_66513, MLOC_56893, MLOC_66683, MLOC_16792, MLOC_55081, MLOC_82112, MLOC_56711, MLOC_53665, MLOC_28676, MLOC_36636, MLOC_63441, MLOC_30580, MLOC_20396, MLOC_57469, MLOC_75058, MLOC_65595, MLOC_79223, MLOC_60832, MLOC_79954, MLOC_25507, MLOC_4341,
MLOC_58838, MLOC_10938, MLOC_33456, MLOC_39145, MLOC_24024, MLOC_43253, MLOC_67057, MLOC_7551, MLOC_57813, MLOC_73687, MLOC_17755, MLOC_34008, MLOC_36835, MLOC_39833, MLOC_21954, MLOC_69053, MLOC_14279, MLOC_72891, MLOC_66063, MLOC_33315, MLOC_17433, MLOC_26864, MLOC_3813, MLOC_7138, MLOC_50046,
MLOC_13523, MLOC_39413, MLOC_12406, MLOC_51130, MLOC_72010, MLOC_73887, MLOC_36989, MLOC_60053, MLOC_50137, MLOC_11607, MLOC_59105, MLOC_12643, MLOC_14117, MLOC_12725, MLOC_39467, MLOC_12978, MLOC_58816, MLOC_21266, MLOC_10926, MLOC_7528, MLOC_41071, MLOC_5091, MLOC_21159, MLOC_67511, MLOC_59831,
MLOC_74794, MLOC_36399, MLOC_37739, MLOC_14198, MLOC_75524, MLOC_74873, MLOC_13455, MLOC_21378, MLOC_59019, MLOC_68383, MLOC_38357, MLOC_55696, MLOC_76229, MLOC_77105, MLOC_69575, MLOC_79909, MLOC_56758, MLOC_23200, MLOC_36300, MLOC_16918, MLOC_63340, MLOC_69866, MLOC_59427, MLOC_11620, MLOC_70163,
MLOC_73613, MLOC_2950, MLOC_4782, MLOC_15082, MLOC_14933, MLOC_14584, MLOC_9000, MLOC_14398, MLOC_37806, MLOC_15446, MLOC_71770, MLOC_7406, MLOC_57646, MLOC_54029, MLOC_70434, MLOC_11132, MLOC_26103, MLOC_28318, MLOC_689, MLOC_57521, MLOC_57016, MLOC_64350, MLOC_12432, MLOC_43145, MLOC_12442,
MLOC_59657, MLOC_4713, MLOC_69356, MLOC_12210, MLOC_31219, MLOC_64613, MLOC_71816, MLOC_5093, MLOC_72416, MLOC_76974, MLOC_5176, MLOC_63142, MLOC_11278, MLOC_60993, MLOC_9975, MLOC_44326, MLOC_36997, MLOC_13677, MLOC_55008, MLOC_40267, MLOC_56521, MLOC_74491, MLOC_60066, MLOC_12660, MLOC_37377,
MLOC_7216, MLOC_60549, MLOC_64084, MLOC_19546, MLOC_55093, MLOC_10464, MLOC_44588, MLOC_38958, MLOC_78823, MLOC_19368, MLOC_68002, MLOC_5664, MLOC_22928, MLOC_59603, MLOC_52250, MLOC_8459, MLOC_8131, MLOC_63447, MLOC_4198, MLOC_71601, MLOC_5263, MLOC_7174, MLOC_57129, MLOC_65722, MLOC_37645,
MLOC_70757, MLOC_67940, MLOC_356, MLOC_69036, MLOC_73974, MLOC_2258, MLOC_53190, MLOC_63686, MLOC_13547, MLOC_23107, MLOC_79473, MLOC_69607, MLOC_38263, MLOC_45092, MLOC_73913, MLOC_43877, MLOC_70913, MLOC_10186, MLOC_20891, MLOC_19779, MLOC_17615, MLOC_32941, MLOC_36871, MLOC_61883, MLOC_70130,
MLOC_71553, MLOC_4295, MLOC_56552, MLOC_54588, MLOC_44102, MLOC_5874, MLOC_7202, MLOC_59555, MLOC_60570, MLOC_37135, MLOC_72901, MLOC_78819, MLOC_56330, MLOC_56615, MLOC_13922, MLOC_57848, MLOC_21175, MLOC_20492, MLOC_67879, MLOC_60283, MLOC_63917, MLOC_72489, MLOC_64013, MLOC_60147, MLOC_74707,
MLOC_28975, MLOC_64533, MLOC_75555, MLOC_23518, MLOC_5687, MLOC_54547, MLOC_69039, MLOC_44848, MLOC_63372, MLOC_70024, MLOC_8076, MLOC_33897, MLOC_36477, MLOC_43591, MLOC_15612, MLOC_71251, MLOC_59817, MLOC_80310, MLOC_18451, MLOC_56995, MLOC_67651, MLOC_11078, MLOC_1224, MLOC_174, MLOC_73178,
MLOC_54919, MLOC_36568, MLOC_71412, MLOC_38016, MLOC_44742, MLOC_50998, MLOC_65736, MLOC_52719, MLOC_67283, MLOC_60572, MLOC_37672, MLOC_55982, MLOC_37948, MLOC_26231, MLOC_56556, MLOC_45195, MLOC_62243, MLOC_37041, MLOC_58244, MLOC_10225, MLOC_63514, MLOC_78894, MLOC_4997, MLOC_15570, MLOC_67220,
MLOC_17148, MLOC_13916, MLOC_39504, MLOC_52297, MLOC_70897, MLOC_64559, MLOC_115, MLOC_77608, MLOC_74972, MLOC_37216, MLOC_5812, MLOC_44956, MLOC_77326, MLOC_59426, MLOC_66032, MLOC_62603, MLOC_7177, MLOC_73996, MLOC_71685, MLOC_51057, MLOC_15785, MLOC_49756, MLOC_34632, MLOC_68176, MLOC_7466,
MLOC_74679, MLOC_75203, MLOC_10378, MLOC_5805, MLOC_37941, MLOC_68213, MLOC_39433, MLOC_36540, MLOC_70859, MLOC_78863, MLOC_64841, MLOC_17616, MLOC_53883, MLOC_13307, MLOC_74457, MLOC_21037, MLOC_44134, MLOC_38775, MLOC_38100, MLOC_80715, MLOC_14456, MLOC_55945, MLOC_60261, MLOC_34019, MLOC_11498,
MLOC_16143, MLOC_61587, MLOC_18101, MLOC_37044, MLOC_14945, MLOC_15621, MLOC_15704, MLOC_16392, MLOC_77499, MLOC_70791, MLOC_15065, MLOC_46063, MLOC_16227, MLOC_40393, MLOC_7428, MLOC_51957, MLOC_6234, MLOC_20106, MLOC_17236, MLOC_55375, MLOC_9931, MLOC_79114, MLOC_75358, MLOC_73621, MLOC_5957,
MLOC_53307, MLOC_39968, MLOC_40495, MLOC_67584, MLOC_16880, MLOC_52238, MLOC_60517, MLOC_67650, MLOC_54112, MLOC_59008, MLOC_74185, MLOC_64248, MLOC_57759, MLOC_64861, MLOC_4904, MLOC_38923, MLOC_52961, MLOC_19269, MLOC_66557, MLOC_55523, MLOC_73342, MLOC_61391, MLOC_74552, MLOC_50117, MLOC_49313,
MLOC_51942, MLOC_55426, MLOC_54110, MLOC_51592, MLOC_34384, MLOC_38378, MLOC_6585, MLOC_56587, MLOC_45226, MLOC_17847, MLOC_5283, MLOC_55252, MLOC_65635, MLOC_69667, MLOC_65215, MLOC_3107, MLOC_12965, MLOC_72532, MLOC_64970, MLOC_64927, MLOC_22948, MLOC_14660, MLOC_4558, MLOC_13679, MLOC_54406,
MLOC_18612, MLOC_4586, MLOC_66914, MLOC_13808, MLOC_45139, MLOC_20933, MLOC_17320, MLOC_67961, MLOC_65405, MLOC_52486, MLOC_71157, MLOC_44066, MLOC_7883, MLOC_23198, MLOC_43022, MLOC_11138, MLOC_64170, MLOC_53556, MLOC_12127, MLOC_59737, MLOC_80451, MLOC_12097, MLOC_64149, MLOC_6212, MLOC_44251,
MLOC_39928, MLOC_57031, MLOC_36344, MLOC_13302, MLOC_15776, MLOC_32693, MLOC_73844, MLOC_36985, MLOC_62570, MLOC_36823, MLOC_62810, MLOC_22343, MLOC_2924, MLOC_14811, MLOC_797, MLOC_53226, MLOC_72553, MLOC_6262, MLOC_57503, MLOC_5271, MLOC_36970, MLOC_28370, MLOC_51604, MLOC_62339, MLOC_65017,
MLOC_54937, MLOC_57112, MLOC_38373, MLOC_53171, MLOC_70179, MLOC_76243, MLOC_34575, MLOC_47741, MLOC_37173, MLOC_45241, MLOC_60045, MLOC_4121, MLOC_6473, MLOC_10536, MLOC_21156, MLOC_71939, MLOC_74255, MLOC_71540, MLOC_32914, MLOC_58108, MLOC_69270, MLOC_75136, MLOC_5582, MLOC_62752, MLOC_17307,
MLOC_16500, MLOC_70472, MLOC_61509, MLOC_68968, MLOC_53497, MLOC_22984, MLOC_66388, MLOC_58868, MLOC_53690, MLOC_52966, MLOC_80595, MLOC_81994, MLOC_10939, MLOC_61703, MLOC_39510, MLOC_15286, MLOC_6249, MLOC_16402, MLOC_13124, MLOC_4360, MLOC_53327, MLOC_44070, MLOC_59736, MLOC_5125, MLOC_23044,
MLOC_3617, MLOC_44010, MLOC_38042, MLOC_25856, MLOC_14430, MLOC_65909, MLOC_16328, MLOC_5511, MLOC_71182, MLOC_3842, MLOC_53204, MLOC_76294, MLOC_49445, MLOC_20901, MLOC_38595, MLOC_55086, MLOC_51936, MLOC_67182, MLOC_64414, MLOC_74264, MLOC_56679, MLOC_72094, MLOC_15830, MLOC_53632, MLOC_24260,
MLOC_58835, MLOC_19557, MLOC_46615, MLOC_33740, MLOC_11464, MLOC_38467, MLOC_12694, MLOC_62041, MLOC_11635, MLOC_45041, MLOC_52112, MLOC_36550, MLOC_53219, MLOC_68139, MLOC_48639, MLOC_68981, MLOC_71907, MLOC_11733, MLOC_172, MLOC_38578, MLOC_79102, MLOC_35512, MLOC_34961, MLOC_61591, MLOC_18131,
MLOC_63156, MLOC_80737, MLOC_9815, MLOC_36745, MLOC_17196
